Sulfur metabolism - Pedobacter mucosus
KEGG pathway pmuo00920
Organism: Pedobacter mucosus (Prokaryotes > Bacteria > Bacteroidota > Pedobacter)
The steps and any description are KEGG's general ones. This genome's genes are matched to them by orthology.
Class: Metabolism > Energy metabolism

[Cysteine biosynthesis, serine => cysteine (module M00021, complete in this genome)]
Step 1: L-Serine => O-Acetyl-L-serine. L-Serine + Acetyl-CoA <=> O-Acetyl-L-serine + CoA (R00586, EC 2.3.1.30). Catalysed by serine O-acetyltransferase: LOK61_08635.
Step 2: O-Acetyl-L-serine + Hydrogen sulfide => L-Cysteine. O-Acetyl-L-serine + Hydrogen sulfide <=> L-Cysteine + Acetate (R00897, EC 2.5.1.47). Catalysed by cysteine synthase: LOK61_04310.

[Assimilatory sulfate reduction, sulfate => H2S (module M00176, partly present)]
Step 1: Sulfate <=> Adenylyl sulfate. ATP + Sulfate <=> Diphosphate + Adenylyl sulfate (R00529, EC 2.7.7.4). Catalysed by sulfate adenylyltransferase subunit 1: LOK61_10635; sulfate adenylyltransferase subunit 2: cysD (LOK61_10640).
Step 2: Adenylyl sulfate => 3'-Phosphoadenylyl sulfate. Reaction R00509. No gene is listed for this step.
Step 3: 3'-Phosphoadenylyl sulfate => Sulfite. Thioredoxin + 3'-Phosphoadenylyl sulfate <=> Thioredoxin disulfide + Sulfite + Adenosine 3',5'-bisphosphate (R02021, EC 1.8.4.8). Catalysed by phosphoadenosine phosphosulfate reductase: LOK61_10645.
Step 4: Sulfite <=> Hydrogen sulfide. Hydrogen sulfide + 6 Oxidized ferredoxin + 3 H2O <=> Sulfite + 6 Reduced ferredoxin + 6 H+ (R00859, EC 1.8.7.1). Catalysed by sulfite reductase (ferredoxin): LOK61_10660.

[Further reactions]
- 3'-Phosphoadenylyl sulfate => Adenylyl sulfate. 3'-Phosphoadenylyl sulfate + H2O <=> Adenylyl sulfate + Orthophosphate (R00508, EC 3.1.3.7). Catalysed by bifunctional oligoribonuclease and PAP phosphatase NrnA: LOK61_20370.
- O-Succinyl-L-homoserine + Hydrogen sulfide => Succinate + L-Homocysteine. O-Succinyl-L-homoserine + Hydrogen sulfide <=> L-Homocysteine + Succinate (R01288, EC 2.5.1.48, 2.5.1.-). Catalysed by cystathionine gamma-synthase: LOK61_07270; O-succinylhomoserine sulfhydrylase: LOK61_11170.
- Thiosulfate => Sulfite. Thiosulfate + Cyanide ion <=> Sulfite + Thiocyanate (R01931, EC 2.8.1.1). Catalysed by thiosulfate/3-mercaptopyruvate sulfurtransferase: LOK61_15580.
- L-Homoserine => O-Succinyl-L-homoserine. Succinyl-CoA + L-Homoserine <=> CoA + O-Succinyl-L-homoserine (R01777, EC 2.3.1.46). Catalysed by homoserine O-acetyltransferase/O-succinyltransferase: metX (LOK61_07280).
- Dimethyl sulfone => Methanesulfonic acid. Dimethyl sulfone + 2 Reduced FMN + 2 Oxygen <=> Methanesulfonic acid + Formaldehyde + 2 FMN + 2 H2O (R10203, EC 1.14.14.35). Catalysed by dimethylsulfone monooxygenase: LOK61_08750.

[Modules complete in this genome]
- Cysteine biosynthesis, serine => cysteine (M00021)
